Histidine metabolism in Bacillus thuringiensis ERR2230164
Subsystem of AGORA2 Bacillus thuringiensis ERR2230164, a genome-scale metabolic model of Bacillus thuringiensis ERR2230164, version 2.01. It holds 15 reactions and 18 genes.

reaction | equation | compartment | EC | gene rule | PMID
ATP phosphoribosyltransferase | ATP + 5-Phospho-alpha-D-ribose 1-diphosphate -> Diphosphate + 1-(5-Phosphoribosyl)-ATP | cytosol | 2.4.2.17 | ERR2230164.contigs.RAST.CDS.4817 or (unknown gene and ERR2230164.contigs.RAST.CDS.4818) | -
phosphoribosyl-ATP pyrophosphatase | H2O + 1-(5-Phosphoribosyl)-ATP -> H+ + Diphosphate + 1-(5-Phosphoribosyl)-AMP | cytosol | 3.6.1.31 | ERR2230164.contigs.RAST.CDS.4810 and ERR2230164.contigs.RAST.CDS.4811 | -
phosphoribosyl-AMP cyclohydrolase | H2O + 1-(5-Phosphoribosyl)-AMP -> 1-(5-Phosphoribosyl)-5-[(5-phosphoribosylamino)methylideneamino]imidazole-4-carboxamide | cytosol | 3.5.4.19 | ERR2230164.contigs.RAST.CDS.4810 and ERR2230164.contigs.RAST.CDS.4811 | -
1-(5-phosphoribosyl)-5-[(5-phosphoribosylamino)methylideneamino)imidazole-4-carboxamide isomerase | 1-(5-Phosphoribosyl)-5-[(5-phosphoribosylamino)methylideneamino]imidazole-4-carboxamide <-> 5-[(5-phospho-1-deoxyribulos-1-ylamino)methylideneamino]-1-(5-phosphoribosyl)imidazole-4-carboxamide | cytosol | 5.3.1.16 | ERR2230164.contigs.RAST.CDS.4813 | -
Imidazole-glycerol-3-phosphate synthase | L-glutamine + 5-[(5-phospho-1-deoxyribulos-1-ylamino)methylideneamino]-1-(5-phosphoribosyl)imidazole-4-carboxamide -> 5-Amino-1-(5-Phospho-D-ribosyl)imidazole-4-carboxamide + D-erythro-1-(Imidazol-4-yl)glycerol 3-phosphate + L-glutamate + H+ | cytosol | 2.4.2.- | ERR2230164.contigs.RAST.CDS.4814 and ERR2230164.contigs.RAST.CDS.4812 | -
imidazoleglycerol-phosphate dehydratase | D-erythro-1-(Imidazol-4-yl)glycerol 3-phosphate -> H2O + 3-(Imidazol-4-yl)-2-oxopropyl phosphate | cytosol | 4.2.1.19 | ERR2230164.contigs.RAST.CDS.4815 | -
Histidinol-phosphate aminotransferase (EC 2.6.1.9) | 2-Oxoglutarate + L-Histidinol phosphate <-> L-glutamate + 3-(Imidazol-4-yl)-2-oxopropyl phosphate | cytosol | 2.6.1.9 | (ERR2230164.contigs.RAST.CDS.158 or ERR2230164.contigs.RAST.CDS.1929) and (ERR2230164.contigs.RAST.CDS.158 or ERR2230164.contigs.RAST.CDS.1929) | -
L-histidinol:NAD+ oxidoreductase | L-Histidinol + NAD+ <-> H+ + L-Histidinal + NADH | cytosol | - | ERR2230164.contigs.RAST.CDS.4816 | -
L-histidinal:NAD+ oxidoreductase | H2O + L-Histidinal + NAD+ -> 2 H+ + L-histidine + NADH | cytosol | - | ERR2230164.contigs.RAST.CDS.4816 | -
Histidase | L-histidine -> Ammonium + Urocanate | cytosol | 4.3.1.3 | ERR2230164.contigs.RAST.CDS.1515 | -
Urocanase | H2O + Urocanate -> 4-Imidazolone-5-propanoate | cytosol | 4.2.1.49 | ERR2230164.contigs.RAST.CDS.1514 | -
Imidazolonepropionase | 4-Imidazolone-5-propanoate + H2O -> N-Formimidoyl-L-glutamate + H+ | cytosol | 3.5.2.7 | ERR2230164.contigs.RAST.CDS.1513 | -
formimidoylglutamase | N-Formimidoyl-L-glutamate + H2O + H+ -> Formamide + L-glutamate | cytosol | 3.5.3.8 | ERR2230164.contigs.RAST.CDS.1512 | -
Imidazole Acetaldeyde Dehydrogenase | H2O + imidazole-4-acetaldehyde + NAD+ -> 2 H+ + imidazol-4-ylacetate + NADH | cytosol | 1.2.1.3 | ERR2230164.contigs.RAST.CDS.2383 or ERR2230164.contigs.RAST.CDS.4938 | -
iad[c] amidohydrolase | H2O + Indole-3-acetamide -> indole-3-acetate + Ammonium | cytosol | 3.5.1.4 | ERR2230164.contigs.RAST.CDS.6093 | -